Organism: Zoysia japonica ssp. nagirizaki
Source: MapMan bin assignment (PLAZA 5.0)

Genes assigned to this bin (16):
Zjn_sc00009.1.g00350.1.sm.mkhc Zjn_sc00010.1.g03790.1.sm.mkhc Zjn_sc00012.1.g02790.1.am.mkhc Zjn_sc00014.1.g03610.1.sm.mkhc Zjn_sc00029.1.g02700.1.am.mk Zjn_sc00037.1.g04980.1.sm.mkhc Zjn_sc00042.1.g00040.1.am.mkhc Zjn_sc00047.1.g01620.1.sm.mkhc Zjn_sc00049.1.g00670.1.am.mkhc Zjn_sc00058.1.g02930.1.am.mk Zjn_sc00062.1.g01080.1.sm.mkhc Zjn_sc00067.1.g03170.1.sm.mkhc Zjn_sc00068.1.g03760.1.sm.mk Zjn_sc00100.1.g00360.1.am.mk Zjn_sc00112.1.g00570.1.sm.mkhc Zjn_sc00116.1.g00540.1.sm.mk

MapMan bin: Enzyme classification > EC_2 transferases > EC_2.5 transferase transferring alkyl or aryl group, other than methyl group
Identifier: 50.2.5
Parent bin: Enzyme classification > EC_2 transferases
